One subsystem of EMBL GEMs Actinomyces vaccimaxillae DSM 15804, a genome-scale metabolic model of Actinomyces vaccimaxillae DSM 15804: 4 reactions.
The model file names no subsystems; reactions are grouped by the subsystem or pathway that their identifiers have in BiGG, VMH, KEGG or MetaCyc, so a group may be only a fragment of its pathway.

1. 3OXOADPt LPAREN ex RPAREN
   3-Oxoadipate [extracellular space] ⇌ 3-Oxoadipate [periplasm]

2. Fe-enterobactin transport via ton system (extracellular)
   Fe-enterobactin [extracellular space] + H+ [periplasm] → H+ [cytosol] + Fe-enterobactin [periplasm]

3. 4-hydroxyphenylacetate transport via diffusion (extracellular to periplasm)
   4-Hydroxyphenylacetate [extracellular space] ⇌ 4-Hydroxyphenylacetate [periplasm]

4. Salmochelin S4 Fe III transport via ton system extracellular
   H+ [periplasm] + Salmochelin-S4-Fe-III [extracellular space] → H+ [cytosol] + Salmochelin-S4-Fe-III [periplasm]

Subsystem: Transport, Outer Membrane